# Teichoic acid biosynthesis - Limosilactobacillus reuteri SD2112
KEGG pathway lru00552
Organism: Limosilactobacillus reuteri SD2112 (Prokaryotes > Bacteria > Bacilli > Limosilactobacillus)
Projected from a reference pathway through KEGG orthologs, so not all of it need apply to this organism.
Class: Metabolism > Glycan biosynthesis and metabolism

Teichoic acids (TAs) are a class of cell surface glycopolymers found in the cell wall of Gram-positive bacteria. They are anionic polymers consisting of glycerol phosphate (GroP) or ribitol phosphate (RboP) repeat units linked by phosphodiester bonds. There are two types of teichoic acids: wall teichoic acid (WTA), which is attached to peptidoglycan by a disaccharide linkage unit, and lipoteichoic acid (LTA), which is attached to the plasma membrane by the Glc-DAG anchor. The repat units of both WTA and LTA may further be modified by glycosyl residues and/or D-alanine esters, generating structural variations.

Reactions
D-Alanine + (DAG)1 (Glc)2 (GlcNAc)1 (Gro)2 (*)1 (P)2 => (Ala)1 (DAG)1 (Glc)2 (GlcNAc)1 (Gro)2 (*)1 (P)2. ATP + D-Alanine + G13185 <=> AMP + Diphosphate + G13186 (R12812, EC 6.1.1.13). Catalysed by D-alanine--poly(phosphoribitol) ligase subunit 1: dltA (HMPREF0538_21431); membrane protein involved in D-alanine export: dltB (HMPREF0538_21430); D-alanine transfer protein: HMPREF0538_21428; D-alanine--poly(phosphoribitol) ligase subunit 2: dltC (HMPREF0538_21429).
D-Alanine + (DAG)1 (Gal)2 (Glc)1 (Gro)2 (*)1 (P)2 => (Ala)1 (DAG)1 (Gal)2 (Glc)1 (Gro)2 (*)1 (P)2. ATP + D-Alanine + G13192 <=> AMP + Diphosphate + G13193 (R12904, EC 6.1.1.13). Catalysed by D-alanine--poly(phosphoribitol) ligase subunit 1: dltA; membrane protein involved in D-alanine export: dltB; D-alanine transfer protein: HMPREF0538_21428; D-alanine--poly(phosphoribitol) ligase subunit 2: dltC.
PolyGroP-WTA + UDP-D-glucose => alpha-Glycosylated WTA. n UDP-D-glucose + PolyGroP-WTA <=> n UDP + alpha-Glycosylated WTA (R12862, EC 2.4.1.52). Catalysed by poly(glycerol-phosphate) alpha-glucosyltransferase: HMPREF0538_21222, HMPREF0538_21223.
D-Alanine + alpha-Glycosylated WTA => (Ala)1 (Glc)1 (GlcNAc)1 (Gro)2 (ManNAc)1 (*)1 (P)2 (PP-Und)1. ATP + D-Alanine + alpha-Glycosylated WTA <=> AMP + Diphosphate + G13180 (R12863, EC 6.1.1.13). Catalysed by D-alanine--poly(phosphoribitol) ligase subunit 1: dltA; membrane protein involved in D-alanine export: dltB; D-alanine transfer protein: HMPREF0538_21428; D-alanine--poly(phosphoribitol) ligase subunit 2: dltC.
D-Alanine + beta-Glycosylated WTA => (Ala)1 (Glc)1 (GlcNAc)1 (Gro)1 (ManNAc)1 (Rib-ol)2 (*)1 (P)3 (PP-Und)1. ATP + D-Alanine + beta-Glycosylated WTA <=> AMP + Diphosphate + G13171 (R12867, EC 6.1.1.13). Catalysed by D-alanine--poly(phosphoribitol) ligase subunit 1: dltA; membrane protein involved in D-alanine export: dltB; D-alanine transfer protein: HMPREF0538_21428; D-alanine--poly(phosphoribitol) ligase subunit 2: dltC.
CDP-glycerol + 4-O-[(2R)-1-Glycerophospho]-N-acetyl-beta-D-mannosaminyl-(1->4)-N-acetyl-alpha-D-glucosaminyl-diphospho-ditrans,octacis-undecaprenol => (GlcNAc)1 (Gro)2 (ManNAc)1 (P)2 (PP-Und)1. CDP-glycerol + 4-O-[(2R)-1-Glycerophospho]-N-acetyl-beta-D-mannosaminyl-(1->4)-N-acetyl-alpha-D-glucosaminyl-diphospho-ditrans,octacis-undecaprenol <=> CMP + G13172 (R12868, EC 2.7.8.45). Catalysed by teichoic acid glycerol-phosphate transferase: HMPREF0538_20101.
D-Alanine + alpha-O-GlcNAcylated WTA => (Ala)1 (GlcNAc)2 (Gro)2 (ManNAc)1 (Rib-ol)1 (*)1 (P)3 (PP-Und)1. ATP + D-Alanine + alpha-O-GlcNAcylated WTA <=> AMP + Diphosphate + G13175 (R12871, EC 6.1.1.13). Catalysed by D-alanine--poly(phosphoribitol) ligase subunit 1: dltA; membrane protein involved in D-alanine export: dltB; D-alanine transfer protein: HMPREF0538_21428; D-alanine--poly(phosphoribitol) ligase subunit 2: dltC.
D-Alanine + beta-O-GlcNAcylated WTA => (Ala)1 (GlcNAc)2 (Gro)2 (ManNAc)1 (Rib-ol)1 (*)1 (P)3 (PP-Und)1. ATP + D-Alanine + beta-O-GlcNAcylated WTA <=> AMP + Diphosphate + G13177 (R12873, EC 6.1.1.13). Catalysed by D-alanine--poly(phosphoribitol) ligase subunit 1: dltA; membrane protein involved in D-alanine export: dltB; D-alanine transfer protein: HMPREF0538_21428; D-alanine--poly(phosphoribitol) ligase subunit 2: dltC.
D-Alanine + (GlcNAc)2 (Gro)2 (ManNAc)1 (Rib-ol)1 (*)1 (P)3 (PP-Und)1 => (Ala)1 (GlcNAc)2 (Gro)2 (ManNAc)1 (Rib-ol)1 (*)1 (P)3 (PP-Und)1. ATP + D-Alanine + G13178 <=> AMP + Diphosphate + G13179 (R12875, EC 6.1.1.13). Catalysed by D-alanine--poly(phosphoribitol) ligase subunit 1: dltA; membrane protein involved in D-alanine export: dltB; D-alanine transfer protein: HMPREF0538_21428; D-alanine--poly(phosphoribitol) ligase subunit 2: dltC.
Phosphatidylglycerol + Glc2-DAG => GroP-Glc2DAG. Phosphatidylglycerol + Glc2-DAG <=> 1,2-Diacyl-sn-glycerol + GroP-Glc2DAG (R12900, EC 2.7.8.20). Catalysed by lipoteichoic acid synthase: ltaS (HMPREF0538_20786), ltaS (HMPREF0538_21045).
Phosphatidylglycerol + GroP-Glc2DAG => Polyglycerolphosphate lipoteichoic acid. n Phosphatidylglycerol + GroP-Glc2DAG <=> n 1,2-Diacyl-sn-glycerol + Polyglycerolphosphate lipoteichoic acid (R12901). Catalysed by lipoteichoic acid synthase: ltaS.
UDP-D-glucose + 1,2-Diacyl-sn-glycerol => alpha-Glc-DAG. UDP-D-glucose + 1,2-Diacyl-sn-glycerol <=> UDP + alpha-Glc-DAG (R12902, EC 2.4.1.337). Catalysed by 1,2-diacylglycerol 3-alpha-glucosyltransferase: HMPREF0538_20342.
UDP-D-galactose + alpha-Glc-DAG => GalGlc-DAG. UDP-D-galactose + alpha-Glc-DAG <=> UDP + GalGlc-DAG (R12903, EC 2.4.1.-). Catalysed by 1,2-diacylglycerol-3-alpha-glucose alpha-1,2-galactosyltransferase: HMPREF0538_20341.
Phosphatidylglycerol + GroP-Gal-Glc-DAG => Polyglycerolphosphate lipoteichoic acid. n Phosphatidylglycerol + GroP-Gal-Glc-DAG <=> n 1,2-Diacyl-sn-glycerol + Polyglycerolphosphate lipoteichoic acid (R12813). Catalysed by lipoteichoic acid synthase: ltaS.

Other genes on the map
HMPREF0538_20115: cell envelope-like function transcriptional attenuator common domain protein [K01005; EC 2.7.8.-]
HMPREF0538_20361: cell envelope-like function transcriptional attenuator common domain protein [K01005; EC 2.7.8.-]

Compounds on the reference map, across all species
UDP-N-acetyl-alpha-D-glucosamine; Choline; D-Alanine; CDP-choline; Phosphatidylglycerol; CDP-glycerol; Choline phosphate; 1,2-Diacyl-sn-glycerol; CDP-ribitol; di-trans,poly-cis-Undecaprenyl diphosphate; UDP-2-acetamido-4-dehydro-2,6-dideoxyglucose; di-trans,poly-cis-Undecaprenyl phosphate; N-Acetyl-beta-D-mannosaminyl-(1->4)-N-acetyl-alpha-D-glucosaminyl-diphospho-ditrans,octacis-undecaprenol; UDP-D-glucose; UDP-D-galactose; UDP-N-acetyl-D-glucosamine; UDP-N-acetyl-D-galactosamine; UDP-N-acetyl-D-mannosamine; beta-GlcNAc-P-undecaprenol; N-Acetyl-alpha-D-glucosaminyl-diphospho-ditrans,octacis-undecaprenol; 4-O-[(2R)-1-Glycerophospho]-N-acetyl-beta-D-mannosaminyl-(1->4)-N-acetyl-alpha-D-glucosaminyl-diphospho-ditrans,octacis-undecaprenol; PolyGroP-WTA; alpha-Glycosylated WTA; Und-PP-GlcNAc-ManNAc-GroP-RboP; PolyRboP-WTA; beta-Glycosylated WTA; (Ala)1 (Glc)1 (GlcNAc)1 (Gro)1 (ManNAc)1 (Rib-ol)2 (*)1 (P)3 (PP-Und)1; (GlcNAc)1 (Gro)2 (ManNAc)1 (P)2 (PP-Und)1; (GlcNAc)1 (Gro)2 (ManNAc)1 (Rib-ol)1 (*)1 (P)3 (PP-Und)1; alpha-O-GlcNAcylated WTA; (Ala)1 (GlcNAc)2 (Gro)2 (ManNAc)1 (Rib-ol)1 (*)1 (P)3 (PP-Und)1; beta-O-GlcNAcylated WTA; (Ala)1 (GlcNAc)2 (Gro)2 (ManNAc)1 (Rib-ol)1 (*)1 (P)3 (PP-Und)1; (GlcNAc)2 (Gro)2 (ManNAc)1 (Rib-ol)1 (*)1 (P)3 (PP-Und)1; (Ala)1 (GlcNAc)2 (Gro)2 (ManNAc)1 (Rib-ol)1 (*)1 (P)3 (PP-Und)1; (Ala)1 (Glc)1 (GlcNAc)1 (Gro)2 (ManNAc)1 (*)1 (P)2 (PP-Und)1; beta-Glc-DAG; Glc2-DAG; GroP-Glc2DAG; Polyglycerolphosphate lipoteichoic acid; (DAG)1 (Glc)2 (GlcNAc)1 (Gro)2 (*)1 (P)2; (Ala)1 (DAG)1 (Glc)2 (GlcNAc)1 (Gro)2 (*)1 (P)2; alpha-Glc-DAG; GalGlc-DAG; GroP-Gal-Glc-DAG; Polyglycerolphosphate lipoteichoic acid; Und-P-Gal; (DAG)1 (Gal)2 (Glc)1 (Gro)2 (*)1 (P)2; (Ala)1 (DAG)1 (Gal)2 (Glc)1 (Gro)2 (*)1 (P)2; UDP-AATGal; (FucNAc4N)1 (PP-Und)1; (FucNAc4N)1 (Glc)1 (PP-Und)1; (FucNAc4N)1 (Glc)1 (Rib-ol)1 (P)1 (PP-Und)1; (FucNAc4N)1 (GalNAc)1 (Glc)1 (Rib-ol)1 (P)1 (PP-Und)1; (FucNAc4N)1 (GalNAc)2 (Glc)1 (Rib-ol)1 (P)1 (PP-Und)1; (Cho)1 (FucNAc4N)1 (GalNAc)2 (Glc)1 (Rib-ol)1 (P)2 (PP-Und)1; (Cho)2 (FucNAc4N)1 (GalNAc)2 (Glc)1 (Rib-ol)1 (P)3 (PP-Und)1; (Cho)4 (FucNAc4N)2 (GalNAc)4 (Glc)2 (Rib-ol)2 (*)1 (P)6 (PP-Und)1; (Cho)4 (DAG)1 (FucNAc4N)2 (GalNAc)4 (Glc)3 (Rib-ol)2 (*)1 (P)6

Related pathways
Glycerolipid metabolism; Terpenoid backbone biosynthesis
